Pathway: Steroid biosynthesis - Oceaniferula spumae
KEGG pathway osu00100
Organism: Oceaniferula spumae (Prokaryotes > Bacteria > Verrucomicrobiota > Oceaniferula)
Derived from the reference map by orthology, which does not show that the pathway is active here.
Class: Metabolism > Lipid metabolism

## Reactions
- trans,trans-Farnesyl diphosphate => Presqualene diphosphate. 2 trans,trans-Farnesyl diphosphate <=> Diphosphate + Presqualene diphosphate (R00702, EC 2.5.1.21). Catalysed by farnesyl-diphosphate farnesyltransferase: NT6N_00480.
- Presqualene diphosphate => Squalene. Presqualene diphosphate + NADPH + H+ <=> Diphosphate + Squalene + NADP+ (R02872, EC 2.5.1.21). Catalysed by farnesyl-diphosphate farnesyltransferase: NT6N_00480.
